Pentose phosphate pathway in Melospiza melodia

Class: Carbohydrate degradation. Proteins placed by automatic annotation (unreviewed entries).

Sub-pathway: D-glyceraldehyde 3-phosphate and beta-D-fructose 6-phosphate from D-ribose 5-phosphate and D-xylulose 5-phosphate (non-oxidative stage)
Step 2 of 3: transaldolase (EC 2.2.1.2). Genes: Taldo1 (MELMEL_R01677, A0A7K4PBT3)
  D-sedoheptulose 7-phosphate + D-glyceraldehyde 3-phosphate = D-erythrose 4-phosphate + beta-D-fructose 6-phosphate [RHEA:17053]

Sub-pathway: D-ribulose 5-phosphate from D-glucose 6-phosphate (oxidative stage)
Step 2 of 3: 6-phosphogluconolactonase (EC 3.1.1.31); glucose-6-phosphate dehydrogenase (NADP(+)) (EC 1.1.1.49); glucose-6-phosphate dehydrogenase [NAD(P)(+)] (EC 1.1.1.363); glucose 1-dehydrogenase [NAD(P)(+)] (EC 1.1.1.47). Genes: H6pd (MELMEL_R11923, A0A7K4Q457)
  6-phospho-D-glucono-1,5-lactone + H2O = 6-phospho-D-gluconate + H(+) [RHEA:12556]
  D-glucose 6-phosphate + NADP(+) = 6-phospho-D-glucono-1,5-lactone + NADPH + H(+) [RHEA:15841]
  D-glucose 6-phosphate + NAD(+) = 6-phospho-D-glucono-1,5-lactone + NADH + H(+) [RHEA:38215]
  D-glucose + NAD(+) = D-glucono-1,5-lactone + NADH + H(+) [RHEA:14293]
  2-deoxy-D-glucose 6-phosphate + NADP(+) = 2-deoxy-6-phospho-D-glucono-1,5-lactone + NADPH + H(+) [RHEA:62068]
  D-glucose + NADP(+) = D-glucono-1,5-lactone + NADPH + H(+) [RHEA:14405]
  D-galactose 6-phosphate + NAD(+) = 6-phospho-D-galactono-1,5-lactone + NADH + H(+) [RHEA:62076]
  D-glucosamine 6-phosphate + NADP(+) = 2-amino-2-deoxy-6-phospho-D-glucono-1,5-lactone + NADPH + 2 H(+) [RHEA:62088]
  D-glucose 6-sulfate + NADP(+) = 6-sulfo-D-glucono-1,5-lactone + NADPH + H(+) [RHEA:62080]
  2-deoxy-D-glucose 6-phosphate + NAD(+) = 2-deoxy-6-phospho-D-glucono-1,5-lactone + NADH + H(+) [RHEA:62064]
  D-galactose 6-phosphate + NADP(+) = 6-phospho-D-galactono-1,5-lactone + NADPH + H(+) [RHEA:62072]
Step 3 of 3: phosphogluconate dehydrogenase (NADP(+)-dependent, decarboxylating) (EC 1.1.1.44). Genes: Pgd (MELMEL_R11928, A0A7K4Q4H7)
  6-phospho-D-gluconate + NADP(+) = D-ribulose 5-phosphate + CO2 + NADPH [RHEA:10116]

Not placed at a step:
Other members. Genes: Rpia (MELMEL_R15408, A0A7K4Q681)
